Regulon: TRAES3BF104600030CFD_g targets
Species: Triticum aestivum
Database: PlantRegMap

Genes with the motif in their promoter (705):
TRAES3BF007800020CFD_TG, Traes_2BS_4028323CA1, Traes_5BL_EF9477669, Traes_6DL_CEF5C41BD1, Traes_4BL_D134B43F7, TRAES3BF049000010CFD_g, Traes_2DL_D8C016647, Traes_5BL_EDDACCF24, Traes_2AL_F2A4070A3, Traes_2DL_33C671012, Traes_2AS_94C8F4F04, Traes_4AL_DF2454E0F, Traes_3AL_F88B0A8E6, Traes_7AL_A436D3C1B, Traes_4DS_6BE8F994B, EPlTAEG00000002640, Traes_5BL_25277B66A, Traes_5DL_32522985E, Traes_6DS_2F56AA4F3, Traes_2DL_6F2B5F892, Traes_3DL_62979AA6E, Traes_3AS_8D51B157B, Traes_1BL_3BBFCEDC4, Traes_3AS_D2419DE55, EPlTAEG00000007067,
Traes_6AL_33DE178C5, Traes_1DL_F3EBE6998, Traes_7AL_6101D9D76, EPlTAEG00000006200, Traes_1BL_EE1779900, Traes_2BL_32F5E30DD, Traes_4BL_E4BFEC7C3, Traes_4AL_53360CB14, Traes_3B_12425CD41, Traes_5DL_D1308CFAD, Traes_2DL_4FDDDDABB, Traes_2BL_BD059842B, Traes_2DS_EDCBCE9EC, Traes_2BS_425B98155, TRAES3BF091100220CFD_g, Traes_6DS_301445672, Traes_5AL_7D6F45F6B, Traes_5BL_6FD8A0EF6, TRAES3BF117100190CFD_g, Traes_1AL_8714A6D32, EPlTAEG00000000169, TRAES3BF024300010CFD_RG, EPlTAEG00000008079, Traes_6BS_807A77B87, Traes_2BS_A20CCBEC3,
Traes_2DS_1A64E2D5F, Traes_2DL_6E75354B9, Traes_4AS_B3AE0219F, Traes_2DL_28DFAC79D, Traes_2AL_D02144FE6, Traes_6AL_79190E07D, TRAES3BF110200030CFD_g, TRAES3BF084300020CFD_g, Traes_5DL_9049FE0B0, Traes_2BL_8825A45DA, TRAES3BF118000010CFD_g, Traes_5AS_1F04E10C7, Traes_2AL_94609056C, Traes_2DS_F48543AA3, Traes_2AL_60AE83514, Traes_6DS_0360386B4, Traes_1BL_C77593483, Traes_2AL_2E0E5D433, EPlTAEG00000009230, Traes_1AS_97973B27C, Traes_1DL_DDADBEE8A, Traes_1BS_F1B481DED, Traes_1BL_E39CD252E, Traes_6AL_F7FCB9C03, Traes_3DL_A82AE80FE,
Traes_3DL_C3C92DF10, Traes_2BS_47F73A59C, Traes_2DL_48F2AFE85, EPlTAEG00000006963, Traes_7BL_E4212FEDB, EPlTAEG00000004740, Traes_5BL_1512240F3, Traes_3DL_F9C5F449E, Traes_6DL_2E2C867E9, TRAES3BF029700030CFD_g, Traes_4DL_C71F5E608, Traes_3AL_DB2068FEA, Traes_2BS_22338066D, EPlTAEG00000006516, EPlTAEG00000006342, Traes_7AL_DD8BF58F7, Traes_5DL_4B8443BA3, Traes_7DS_A07050CB8, Traes_4AL_9322EE446, EPlTAEG00000001711, Traes_6AL_C8DFF7384, Traes_5BL_83D9CB7C3, Traes_2DS_A380503DA, Traes_4DL_5BA18AAB0, Traes_5AL_97CCD3702,
Traes_6DL_5E91EEE03, EPlTAEG00000001695, Traes_7DL_B0F61B0B6, Traes_4BL_2C839830E, EPlTAEG00000000102, Traes_7BS_536E0C72C, Traes_5DL_3C18BA8E0, Traes_4BS_7F4A9F2F1, Traes_7DS_92E5B90CD, Traes_2AS_5DD9F224E, EPlTAEG00000004148, Traes_4BL_7020BBFC9, Traes_2AS_F5C510040, Traes_7DS_A3A20F70E, EPlTAEG00000006352, Traes_1BL_DF78E98F6, Traes_1AL_1BE23E937, Traes_4DL_3D374FF4C, EPlTAEG00000003109, Traes_2BL_0F18ED637, Traes_7DS_4C74C7016, Traes_5DS_48052B9FC, Traes_2DS_0FA33AD8B, Traes_2DL_A792D76FC, Traes_4BS_9953453B0,
EPlTAEG00000005259, Traes_1BL_572ED86A8, Traes_7AS_979D13652, Traes_3AS_B2E43DD61, TRAES3BF064800110CFD_g, TRAES3BF176000010CFD_g, Traes_7BL_BC0D28A0A, TRAES3BF168400060CFD_g, Traes_2DS_EFEB01929, Traes_1BL_D3E2887F4, Traes_2AL_A36DE54F4, Traes_7DS_D7F6AF981, Traes_2AS_00B45DE44, Traes_3B_10713063A, Traes_6AS_780A2A747, TRAES3BF117900080CFD_g, Traes_5AL_6BA7849E7, Traes_2DL_78032701A, Traes_1AS_63CA1B795, Traes_7BS_BC0866ABB, EPlTAEG00000005807, Traes_7AL_BFC6A152E, Traes_6AL_459357092, Traes_1DS_4C0964710, Traes_3AS_649B138C1,
Traes_1AL_3C18BA8E0, Traes_2AS_6EE3793BB, TRAES3BF030600010CFD_TG, EPlTAEG00000005121, EPlTAEG00000005891, TRAES3BF024600030CFD_g, Traes_4DL_21C202E37, Traes_4AS_B98583F96, Traes_7BS_1C69B27F0, Traes_5AL_AD6FE4AF5, Traes_5DL_5121A93BF, Traes_2AS_630F9C17E, Traes_2BS_90848E1C9, Traes_2DL_72ECAB899, EPlTAEG00000002008, Traes_1BL_FCC5BBD94, Traes_5AL_AD5916D20, Traes_1BS_9E5BA3D1C, Traes_2DL_76A8645E7, Traes_6BS_EBFFF7CE5, Traes_7DS_DF1E41CE3, Traes_5BL_4D65B66E2, TRAES3BF114700010CFD_g, EPlTAEG00000000746, Traes_2BL_8CB0E0722,
Traes_2AL_93DEDBE83, EPlTAEG00000006265, Traes_2AL_04934824C, Traes_7DS_0F8FB5991, Traes_5BS_55D3CCDBC, Traes_2BL_346B1B747, Traes_6DL_FE1D27430, Traes_5DL_309BCE305, Traes_6BS_9C942909B, EPlTAEG00000006420, EPlTAEG00000005185, Traes_5BS_21DB8A725, Traes_5BS_35204BB0F, Traes_6AL_AC1DA0AE6, Traes_5DS_5836B48BE, Traes_7DL_538583735, Traes_2BL_8E296DF85, Traes_2AL_9BBB083B7, TRAES3BF077200030CFD_g, Traes_4DL_CB8E1061C, Traes_2BL_6FEB7799B, Traes_7BL_B22086172, Traes_2DL_7CD7D75EE, Traes_5AL_B705B3E6B, TRAES3BF068400010CFD_g,
Traes_5DL_C8DD690B3, TRAES3BF011700060CFD_g, Traes_2BL_0AB12C0A8, Traes_4BL_8625935B4, Traes_2AL_0AFFB2616, Traes_1AL_196F8487D, Traes_7BL_25AC7420A, Traes_2BL_8AAE18C0B, Traes_4BS_915D484FE, Traes_2DS_44E756DF1, Traes_7BL_10236BE2B, Traes_6BS_FF3A794F8, Traes_6BL_7A1489BF0, Traes_5DL_346AF5991, TRAES3BF108300010CFD_g, TRAES3BF060200100CFD_g, Traes_4AL_1BFBF9BAB, Traes_1BS_1EFA6F110, EPlTAEG00000007164, Traes_7BS_AD3104D73, Traes_7DS_DE9B4A1FF1, Traes_6DL_C9E4F43B3, Traes_7BS_8ACDB7DCA, Traes_1BS_2EE629420, Traes_4BS_FD8CE338C,
Traes_2BS_74C85C8A4, Traes_2BL_64BD73A7C, Traes_5BS_48964519B, Traes_7DS_6C052618D, TRAES3BF072800010CFD_TG, Traes_5AL_8289D7825, TRAES3BF039800030CFD_g, Traes_2AS_3ADE97AEF, EPlTAEG00000009420, Traes_1DL_8593A4402, TRAES3BF083000010CFD_g, Traes_2AS_FE8CA85C9, Traes_4DL_CBB52D771, Traes_7AL_348B82B18, EPlTAEG00000003334, Traes_7AL_AEFA60356, Traes_4BL_52F044A40, Traes_4DL_390017592, EPlTAEG00000002083, Traes_2AS_6CE6AB560, Traes_5BL_B1C98E55D1, TRAES3BF040700030CFD_g, Traes_1DS_A3E684932, Traes_6BS_DAEB12E45, Traes_3DS_8D0330005,
Traes_1AS_E812D75E3, Traes_4DL_126B429D5, TRAES3BF097100030CFD_g, Traes_1BL_20258AC56, Traes_3DS_5B081F3A9, Traes_5DL_7A6519141, Traes_7BL_92676B214, Traes_5DS_04FDFF409, Traes_1BL_6CE303905, Traes_5DL_AAC8A7F75, TRAES3BF023700020CFD_g, Traes_5DL_72C2D1FE1, Traes_4AL_65E56F6F9, Traes_5BL_B1C98E55D, Traes_2BS_240BD5630, Traes_3B_D30C7213E, Traes_5AL_3FD0730CA, Traes_1AL_101B391E1, TRAES3BF045900030CFD_g, Traes_5DL_05C72D2BB, TRAES3BF063600010CFD_g, Traes_6BL_CF371F1D6, Traes_4AL_A12001492, Traes_4DS_64470C9A5, Traes_4BS_71895E10E,
Traes_7BS_1101C1585, Traes_5AS_26A520F9C, TRAES3BF002800010CFD_TG, Traes_7AS_DC51A1D61, EPlTAEG00000007325, Traes_7DS_5F50D2A86, Traes_7BS_3ADBFF16E, Traes_7BS_D42BC298C, Traes_1DS_8E6F49CF1, Traes_1DS_847CB932B, Traes_4DL_EDE7DDD20, Traes_1AL_49CB6A690, Traes_7AS_5683D85E8, Traes_5DL_6F35734C4, Traes_1DL_9A5FE0F49, Traes_1BL_894270AB6, EPlTAEG00000004033, EPlTAEG00000002423, Traes_5BL_A118B2118, Traes_3AL_E1BA2D7FB, Traes_4BL_16DED0A60, Traes_4AL_392D11798, TRAES3BF082800060CFD_g, Traes_5AL_E81BAE73B, TRAES3BF038400030CFD_TG,
Traes_4BS_D94FACCE2, TRAES3BF061100080CFD_g, Traes_2BS_B4F22F1BC, Traes_3DL_19647B66A, Traes_5DS_373B0287D, Traes_3DL_8733314A9, Traes_1BS_5F9376FB9, Traes_1AL_502E34D07, Traes_6BL_393B2508F, Traes_7BL_DCDA86D1A, Traes_1BL_65CB8FB81, Traes_2BL_6CB02E766, Traes_5BL_12A984E1A, EPlTAEG00000005794, Traes_5BL_8C17DD1C4, Traes_2DL_23C166F16, Traes_2BS_098CCB437, Traes_3AL_13FB7C8B3, Traes_1DL_A6B19B562, Traes_5BS_DCF93CC86, EPlTAEG00000007705, Traes_7AS_B388D6C99, Traes_7DL_B8FCF6E36, Traes_1DL_48F059BA31, TRAES3BF096900040CFD_g,
Traes_2BS_83A9E8E7A, Traes_4BL_AF807E1AC, Traes_6AS_84C92EC67, TRAES3BF110300120CFD_g, Traes_5AL_000335ABC, EPlTAEG00000007126, TRAES3BF025800010CFD_g, TRAES3BF035000010CFD_TG, Traes_3DS_DE6997A0D, Traes_2BL_92B5311B5, Traes_5DL_813990327, Traes_6BL_0945A51B5, Traes_1AS_963184375, Traes_6AS_B2A574DAC, EPlTAEG00000007582, Traes_2DL_52CDCA2D8, Traes_2AS_1EE4E1828, Traes_2DS_20E3D9EA9, Traes_2DS_629ABEF42, Traes_3AS_1CAC94888, Traes_3DL_249DEAFBE, Traes_6BL_0ADB45097, Traes_4DS_DEC614BE7, EPlTAEG00000010110, Traes_4BS_AE3ECD813,
Traes_7DS_9881A234E, Traes_4AL_97349C71F, Traes_5DL_5FF49F6AB, EPlTAEG00000002586, Traes_7BS_A4A08405B, Traes_5BL_5767D8FDA, Traes_2BS_F70FE410B, EPlTAEG00000003922, Traes_1BL_94B9D3296, EPlTAEG00000003082, Traes_2AL_1F6431B47, Traes_4DS_551E73CE3, TRAES3BF025700070CFD_g, Traes_1AL_B7757AFDC, EPlTAEG00000001407, Traes_2DS_FBC3144B1, Traes_4BL_F7A4FD01C, Traes_1AL_E5F07A34B, EPlTAEG00000001321, Traes_3AS_925DAF2BE, Traes_2BL_FF6ACBE11, EPlTAEG00000004986, Traes_6DS_E76EED926, Traes_6DS_44B788E2B, Traes_5BS_CE5746B51,
Traes_5AS_0DCA88900, EPlTAEG00000002107, Traes_1AS_F5B742322, Traes_5BS_BF7538EF0, Traes_3DL_C1D424929, Traes_2DS_E8C9559CD, Traes_1AL_E502BE30B, TRAES3BF049300030CFD_g, TRAES3BF048900060CFD_g, Traes_2AL_2F1EBA9A5, Traes_4BL_4028323CA, Traes_5DS_480E1D54E, EPlTAEG00000005592, Traes_2BL_869FF78E4, Traes_5DL_176D71CC5, Traes_7DL_E27BA8BE3, Traes_2AL_DCFC91BBA1, Traes_2DL_B37EC8078, Traes_4DS_149AF313B, Traes_1DS_BD097C5E1, Traes_5BL_899C06261, Traes_4AS_048C1EC18, Traes_6DL_0416F489D, Traes_1BS_85E907491, Traes_6BL_972519120,
Traes_5AL_4BC770677, Traes_6BS_A428C2F50, Traes_6DL_D6D7A8220, Traes_3B_7F265AD2D, Traes_7DS_B18B3E3F5, Traes_5AL_F34FF282E, Traes_4AL_769FF73F6, TRAES3BF028200040CFD_g, TRAES3BF175100030CFD_g, Traes_4DS_C52684B6C, Traes_4AL_FF1CF1EF2, Traes_7BL_2E50905CB, EPlTAEG00000007792, TRAES3BF089300130CFD_g, TRAES3BF078500100CFD_g, Traes_3DL_988A96827, Traes_7AL_ED3903425, Traes_4AS_091CDD198, Traes_4DL_B669DDC7C, Traes_5BL_6DE7545E8, Traes_2AS_1C4822084, Traes_1BS_7D701B00A, TRAES3BF024300100CFD_g, Traes_4DL_041C07862, Traes_5DS_B6B90C7CA,
Traes_4BS_673F453B4, Traes_6DL_CEF5C41BD, Traes_4AS_EECF41BA4, Traes_1BS_3E74E05A1, Traes_2AS_EBE870DA9, Traes_2AL_374BA02A0, Traes_7BS_3DFEC17DC, Traes_6DL_36529FEF2, Traes_2BS_1A1002780, Traes_2BL_B06E350C2, Traes_7AL_819EA90CB, Traes_4AL_CA1B7D645, Traes_4BS_16DED0A60, EPlTAEG00000008201, Traes_5DL_85C8862E8, Traes_2BL_7B6AD7685, Traes_1BS_9FDB4C9EC, Traes_6DL_9D98387E7, Traes_6BS_AAC9D287B, EPlTAEG00000001627, Traes_2BL_CD9EC8B50, Traes_4AL_D867856B8, Traes_4DS_1360C9100, Traes_4AL_DD8A8EEE9, Traes_4DL_4BD2F30D7,
Traes_2BL_346B1B7471, Traes_2BL_3E560DDAC, TRAES3BF016700020CFD_TG, Traes_4BL_E1466E433, Traes_4BL_C3913C7B5, Traes_2BL_806C21BAB, Traes_4BS_27D3A6FE4, Traes_2AS_6B7ED6D7F, Traes_1BL_A4F949020, Traes_5BL_F4FE98487, Traes_3DL_9FD65F07C, Traes_2BS_90848E1C91, Traes_6BL_35C21785E, Traes_6AL_6FC4D50DA, Traes_5DL_F7BC0DED7, Traes_5BL_A364C6896, TRAES3BF026500120CFD_g, EPlTAEG00000007083, Traes_2DL_21B26240D, TRAES3BF083000280CFD_g, TRAES3BF020300020CFD_g, Traes_1DL_E90DECB65, Traes_3DL_C8340A1C1, Traes_2DL_690EC922D, Traes_1DS_C96F68E28,
Traes_5BS_9859265BF, TRAES3BF049800140CFD_g, Traes_3AL_4979C1182, Traes_2BS_F01C39DD2, Traes_5BL_E3BC16326, Traes_6BS_A2D3DBE92, Traes_4AL_609A9B6BE, Traes_2BL_8742CB211, Traes_7DL_9C57651CA, Traes_2BL_FDFE6351B, EPlTAEG00000004682, TRAES3BF049300020CFD_g, Traes_3DL_04C870224, Traes_2AL_00BF6ABD2, EPlTAEG00000003468, Traes_7DL_E47632812, Traes_2AS_2799E8DEB, Traes_3DS_FB01EB0EB, Traes_7DS_D7F6AF9811, Traes_3DS_A3A0CD016, Traes_4BS_852EE47DB, TRAES3BF153400010CFD_TG, EPlTAEG00000002795, TRAES3BF083000050CFD_g, Traes_2DL_A208876FE,
Traes_5DS_A4C9A4476, Traes_2BS_3ACCAD67F, Traes_5BL_8DAF3AD54, Traes_6DL_61AC6EC04, Traes_4AL_C39245F02, Traes_5AL_EB070ADD3, Traes_7AS_E5C188276, EPlTAEG00000006374, Traes_1DS_FD8511876, Traes_6AS_24E61E96B, Traes_7BL_96EB66FE0, Traes_4BS_E6A1E95AC, Traes_2DL_290066D97, Traes_5DL_D38E31F121, Traes_7AS_AE6F88571, Traes_7DL_CF7463413, Traes_2BS_8060CD111, Traes_6DS_A879508C3, Traes_4AL_45E27280D, EPlTAEG00000001722, TRAES3BF053500070CFD_g, Traes_5BL_693E27C66, Traes_7AL_B80818170, Traes_5BS_CF292AE23, TRAES3BF065100020CFD_g,
Traes_1AS_FC262A74E, Traes_5BL_2C800854E, Traes_1AL_6FE68F3A5, Traes_1DS_20D6E2B0D, EPlTAEG00000001913, Traes_7BL_2B9410B83, Traes_7BS_D53D5F719, Traes_3AL_98853247A, Traes_1BL_42AB72951, Traes_4BS_01676C7E0, Traes_2DL_C74AEB90A, Traes_6AL_C1ABC9393, Traes_2BS_59D534318, Traes_4DL_8583B5942, Traes_6AS_E183743F7, Traes_7DL_CDB7B43A8, Traes_4DL_FB769BC23, TRAES3BF023200010CFD_g, Traes_6BL_16B6C4377, Traes_7DS_CC9D11652, Traes_1AS_3451447E0, Traes_1BS_CCF9F5064, TRAES3BF064500020CFD_g, Traes_5BL_663F9F335, Traes_1AL_C49C8F4AE,
Traes_7DS_7D0072395, EPlTAEG00000002072, Traes_7DL_807EB60BD, EPlTAEG00000003210, EPlTAEG00000009742, Traes_4AL_EA905FE70, Traes_1AS_D97DFF3B5, TRAES3BF082600130CFD_g, Traes_4AL_A4B73CC6A1, EPlTAEG00000007721, Traes_5DS_EC1C1EB53, Traes_3DS_846AC2A89, Traes_4DS_0E55B3945, Traes_3AS_C24FE7185, Traes_4DL_3F8034BFD, Traes_2BL_07F7DD7BD, Traes_4BS_4028323CA, Traes_2DL_0AF2FB2F8, TRAES3BF030500010CFD_TG, Traes_2DS_6707A5763, Traes_5DL_343F3EE59, Traes_1BS_932D73E93, Traes_7BS_0574C3A77, Traes_6BL_27A11A6C1, Traes_7DS_19464EE9E,
Traes_5DS_DB660A02F, Traes_5AL_676D49521, EPlTAEG00000004238, Traes_1DL_44FD374F2, Traes_2AS_7D3EC9FC2, Traes_2DL_C0B6A03D5, Traes_4AS_4681DB61B, Traes_2DS_198CE54FE, Traes_5DL_588C36E4D, Traes_4BS_067788F5E, Traes_2DL_4AECC2969, EPlTAEG00000004892, Traes_1DL_6116B301A, Traes_5AL_3B04DCD8A, Traes_7AL_C8617C96B, Traes_3DL_B83A4A3A8, Traes_1DS_AE7405E32, Traes_4BL_BB7EE2F6D, EPlTAEG00000008982, Traes_2AL_FEE95162A, EPlTAEG00000001316, Traes_4DL_74F91F3BD, Traes_6BS_0A692E6F6, Traes_4DL_0A6DA8929, TRAES3BF025700040CFD_g,
Traes_5DL_CA819E71C, Traes_2BS_0E4C76A6B, Traes_5BL_EB89B8DB4, TRAES3BF046300180CFD_g, Traes_2BL_453EEC829, Traes_4DS_F2B0880C2, Traes_5DL_277B71A63, Traes_4AL_E9FD810DB, Traes_2AL_6FA5DAD7F, Traes_1BL_81E891C3B, Traes_3DL_216C61150, Traes_6DL_6A41A87DC, Traes_5BL_B41353A2A, Traes_7AS_F0A544E3E, Traes_1AL_F636EC6F4, Traes_2BS_CD41D9B05, Traes_2AS_DAA5EF278, Traes_2BS_4028323CA2, TRAES3BF104600040CFD_TG, Traes_6BL_4DB1AC6CC, Traes_5DL_D6A405AB4, Traes_2DS_26FAA3EC9, Traes_2BL_B4617BCC1, Traes_3AL_8A765AB77, Traes_7DS_EFD51674B,
Traes_6DL_DB3311120, Traes_2BL_F622AFD5A1, Traes_6BL_71EDD11A7, TRAES3BF062300020CFD_g, Traes_4AS_EF940BBFF, Traes_5BL_59F5028F2, Traes_3AL_B5612F708, Traes_3DS_7938CF030, Traes_5AS_79310416D, Traes_6BL_753655AF8, EPlTAEG00000004702, Traes_7DL_7AF52054F, Traes_5BS_373D5A520, TRAES3BF048900210CFD_g, Traes_5DS_A0F700878, Traes_6DS_2F1995526, Traes_5BL_F7D6B8E31, Traes_5DL_0E0BB5E8A, Traes_7DL_EF6AA8F4A, Traes_5DL_6AD14F6EF, Traes_1DL_FD0AC2D7C, Traes_1BL_EA40F9ABE, Traes_7AL_82A50BB4C, Traes_2BS_4028323CA, Traes_5DL_0B4BA2644,
Traes_5BS_E3A6CF9D8, Traes_4BL_A71648154, TRAES3BF066700010CFD_TG, Traes_3AL_E4A0B69C5, Traes_2DL_92AC6AFF4, Traes_3DS_C4625EBCE, Traes_6AL_671AFD8EF, Traes_3AL_2C5D1D5D0, Traes_5BL_DD4C9F446, Traes_4AL_7DA31D3F3, Traes_7BS_DBAD99848, EPlTAEG00000001837, Traes_7AS_E10A03BCD, Traes_7DL_E24C7DCFA, Traes_7AS_C9FAD8A6A, TRAES3BF064500010CFD_TG, Traes_3DL_E2DFB7A8A, Traes_4DL_17E425D64, Traes_1DS_B286C6A3F, Traes_1AS_5D109EEF0, Traes_6AL_100DEEE3C, Traes_7AL_4028323CA, TRAES3BF065400110CFD_g, Traes_4AL_12F5B2C901, Traes_1BL_AB519FE3C,
Traes_1AL_07ADD1FD1, Traes_4DL_348E3117B, Traes_7BL_1D9A88E3B, Traes_6BL_A99776B2C, Traes_2AS_6B565513F, Traes_2BL_989C4938E, Traes_6DL_BDBC87F0E, Traes_1BL_6A9AD2485, Traes_6DL_841304DCB, Traes_6BS_9C1D18AEC, Traes_2AL_7725A4802, EPlTAEG00000000238, Traes_4BS_4BC62B7F7, Traes_5AS_3E2895138, Traes_1BS_0B99F2330, Traes_1BL_6A87A3D7A, Traes_7DS_FF70913CC, Traes_4AL_8907101BD, Traes_7DS_43452915B, Traes_7AL_1E0820435, Traes_3DL_F0885E11B, Traes_2AL_DD01B8330, Traes_2DL_D87E28479, Traes_6DS_FD1F736CE, Traes_2BL_9528AAD7C,
Traes_4BS_CB1B1796A, Traes_2AS_9576A02BA, Traes_7AS_095CC335E, Traes_4AS_9CE0842A8, Traes_2DS_C9FB1CF2F
